ABA biosynthesis and mediated signaling

Organism: Cajanus cajan
Source: Plant Reactome R-CCA-3899368

Inferred computationally, by protein orthology, from the curated rice pathway; names of forms and residue numbers follow that pathway's proteins.

Parent pathway: Hormone signaling, transport, and metabolism
Child pathways:
- Abscisic acid biosynthesis
- Abscisic acid (ABA) mediated signaling

Members (sub-pathways included) (18): C.cajan_02686, C.cajan_03757, C.cajan_10022, C.cajan_10023, C.cajan_11581, C.cajan_12586, C.cajan_13995, C.cajan_16285, C.cajan_29060, C.cajan_30206, C.cajan_31360, C.cajan_31370, C.cajan_36954, C.cajan_38533, C.cajan_39711, C.cajan_40720, C.cajan_40785, C.cajan_46510